Organism: Pandoraea sputorum. Proteins placed by automatic annotation (unreviewed entries).

Member: phosphatidylglycerol--prolipoprotein diacylglyceryl transferase (EC 2.5.1.145). Genes: lgt (SAMEA4530655_03590, A0A239SNH6)
  L-cysteinyl-[prolipoprotein] + a 1,2-diacyl-sn-glycero-3-phospho-(1'-sn-glycerol) = an S-1,2-diacyl-sn-glyceryl-L-cysteinyl-[prolipoprotein] + sn-glycerol 1-phosphate + H(+) [RHEA:56712]

Pathway: lipoprotein biosynthesis (diacylglyceryl transfer) (protein modification) in Pandoraea sputorum.
